Organism: Saccharum spontaneum
Source: MapMan bin assignment (PLAZA 5.0)

Genes assigned to this bin (5):
Sspon.03G0012730-1A, Sspon.03G0012730-2B, Sspon.03G0012730-3C, Sspon.03G0044270-1C, Sspon.03G0044270-2D

MapMan bin: Cell cycle organisation > mitosis and meiosis > meiotic recombination > DNA strand exchange > RAD51c-XRCC3 accessory DSB repair heterodimer > component RAD51C
Identifier: 13.3.5.4.3.1
Parent bin: Cell cycle organisation > mitosis and meiosis > meiotic recombination > DNA strand exchange > RAD51c-XRCC3 accessory DSB repair heterodimer
